Hydrogen sulfide biosynthesis in Kozakia baliensis

Class: Sulfur metabolism. Proteins placed by automatic annotation (unreviewed entries).

Sub-pathway: sulfite from sulfate
Step 1 of 3: sulfate adenylyltransferase (EC 2.7.7.4); adenylyl-sulfate kinase (EC 2.7.1.25). Genes: cysC (A0U89_01170, A0A1D8UQR2)
  sulfate + ATP + H(+) = adenosine 5'-phosphosulfate + diphosphate [RHEA:18133]
  adenosine 5'-phosphosulfate + ATP = 3'-phosphoadenylyl sulfate + ADP + H(+) [RHEA:24152]
